TCA cycle in Plesiomonas shigelloides MS-17-188

Genome GCF_003019855.1 (Gammaproteobacteria); 12 of 16 orthologous groups present.

- GltA, Citrate synthase (COG0372; EC 2.3.3.16): C7R88_RS03240 (WP_106910794.1, 378 aa), C7R88_RS15385 (WP_010864235.1, 430 aa)
  oxaloacetate + acetyl-CoA + H2O = citrate + CoA + H(+)
- AcnB, Aconitase B (COG1049; EC 4.2.1.3): C7R88_RS08645 (WP_106911387.1, 865 aa)
  citrate = D-threo-isocitrate
- Icd, Isocitrate dehydrogenase (COG0538; EC 1.1.1.42): C7R88_RS01930 (WP_106910620.1, 417 aa)
  D-threo-isocitrate + NADP(+) = 2-oxoglutarate + CO2 + NADPH
- LeuB, Isocitrate dehydrogenase (COG0473; EC 1.1.1.42): C7R88_RS12860 (WP_106911773.1, 365 aa)
  D-threo-isocitrate + NADP(+) = 2-oxoglutarate + CO2 + NADPH
- SucA, 2-oxoglutarate dehydrogenase complex, dehydrogenase (E1) component (COG0567; EC 1.2.4.2): C7R88_RS15410 (WP_106911979.1, 935 aa)
  N(6)-[(R)-lipoyl]-L-lysyl-[protein] + 2-oxoglutarate + H(+) = N(6)-[(R)-S(8)-succinyldihydrolipoyl]-L-lysyl-[protein] + CO2
- SucD, Succinyl-CoA synthetase, alpha subunit (COG0074; EC 6.2.1.5): C7R88_RS15425 (WP_010864227.1, 290 aa)
  succinate + ATP + CoA = succinyl-CoA + ADP + phosphate
- SucC, Succinyl-CoA synthetase, beta subunit (COG0045; EC 6.2.1.5): C7R88_RS15420 (WP_106911981.1, 388 aa)
  succinate + ATP + CoA = succinyl-CoA + ADP + phosphate
- SdhA, Succinate dehydrogenase, flavoprotein subunit (COG1053; EC 1.3.5.1): C7R88_RS12370 (WP_106911724.1, 597 aa), C7R88_RS15400 (WP_036769931.1, 588 aa)
  a quinone + succinate = fumarate + a quinol
- SdhB/FrdB, Succinate dehydrogenase, Fe-S protein subunit (COG0479; EC 1.3.5.1): C7R88_RS12365 (WP_106911723.1, 244 aa), C7R88_RS15405 (WP_106911978.1, 239 aa)
  a quinone + succinate = fumarate + a quinol
- TtdA, Fumarate hydratase class I, N-terminal domain (COG1951; EC 4.2.1.2): C7R88_RS01085 (WP_106910531.1, 504 aa)
  (S)-malate = fumarate + H2O
- FumA, Fumarate hydratase class I, C-terminal domain (COG1838; EC 4.2.1.2): C7R88_RS01085 (WP_106910531.1, 504 aa)
  (S)-malate = fumarate + H2O
- Mdh, Malate dehydrogenase (COG0039; EC 1.1.1.37): C7R88_RS12695 (WP_010864722.1, 313 aa)
  (S)-malate + NAD(+) = oxaloacetate + NADH + H(+)
Not found in this genome: AcnA (COG1048), IcdM (COG2838), FumC (COG0114), AllD (COG2055)
